EMBL GEMs Pragia fontium 24613: Exchange and demand reactions
Organism: Pragia fontium 24613
276 reactions.

Boundary reactions, extracellular space, both ways: (R)-Propane-1,2-diol; (S)-Propane-1,2-diol; D-Glucose; H2O; 2',3'-Cyclic AMP; 2',3'-Cyclic CMP; 2',3'-Cyclic GMP; 2',3'-Cyclic UMP; 2,3-diaminopropionate; Meso-2,6-Diaminoheptanedioate; H+; 2-Phosphoglycolate; D-Glycerate 2-phosphate; 3,4-Dihydroxyphenylacetaldehyde; L-Leucine; 3'-AMP; 3'-cmp; 3'-GMP; 3 Hydroxyphenylacetic acid; 3-Hydroxypropanoate; 3-Oxoadipate; L-alanine-D-glutamate-meso-2,6-diaminoheptanedioate; 3-Phospho-D-glycerate; 3'-UMP; 4-Hydroxybenzoate; 4-Hydroxyphenylacetaldehyde; L-Alanine; 4-Hydroxy-L-threonine; Chloride; L-alanine-D-glutamate-meso-2,6-diaminoheptanedioate-D-alanine; 5-Dehydro-D-gluconate; 5-Methylthio-D-ribose; L-Arabinose; 4-Aminobutanoate; Acetoacetate; Acetaldehyde; N-Acetyl-D-galactosamine 1-phosphate; N-Acetyl-D-glucosamine 1-phosphate; N-Acetyl-D-glucosamine; Acetate; Choline; 4-Amino-4-deoxy-L-arabinose modified core oligosaccharide lipid A; Phosphate; O-Acetyl-L-serine; Adenosine; Inosine; Ammonium; Adenine; Agmatine; 2-Oxoglutarate; L-Malate; D-Alanyl-D-alanine; L-Asparagine; L-Cysteine; D-Alanine; L-Glutamine; Glycine; L-Serine; L-Threonine; L-Arginine; Allantoin; Cys-Gly; Maltotriose; N-Acetyl-D-glucosamine(anhydrous)N-Acetylmuramic acid; D Arabinose; Fe3+; Arbutin; L-Lysine; Ornithine; L-Aspartate; L-Phenylalanine; Arsenite; Arsenate; Potassium; L-Proline; Cellobiose; Methanol; Butanesulfonate; Butyrate (n-C4:0); Benzoate; Calcium; 1,5-Diaminopentane; N,N'-diacetylchitobiose; Citrate; Magnesium; Mn2+; Co2+; Zinc; Succinate; Formate; Cold adapted KDO(2)-lipid (A); CO2; Core oligosaccharide lipid A; Core oligosaccharide lipid A diphosphate; L-Carnitine; Cytosine; Cu2+; Cu+; Hydrogen cyanide; O2; L-Glutamate; Cytidine; Deoxyadenosine; Deoxyinosine; DAMP; Decanoate (n-C10:0); DCMP; Deoxycytidine; Dodecanoate (n-C12:0); 2-Dehydro-3-deoxy-D-gluconate; DGMP; Deoxyguanosine; Dihydroxyacetone; DIMP; D-Lactate; Dimethyl sulfide; Dimethyl sulfoxide; Dopamine; Deoxyribose; D-Serine; DUMP; Deoxyuridine; (enterobacterial common antigen)x4 core oligosaccharide lipid A; Phosphoethanolamine KDO(2)-lipid (A); D-Galacturonate; Hexadecanoate (n-C16:0); Hexadecenoate (n-C16:1); Octadecanoate (n-C18:0); Octadecenoate (n-C18:1); Tetradecanoate (n-C14:0); Ethanolamine; Ethanol; H2; D-Fructose 6-phosphate; Formaldehyde; Fe2+; Enterochelin; Fe-enterobactin; Formamide; D-Fructose; D-Fructuronate; L-Fucose; Fumarate; D-Glucose 1-phosphate; Sn-Glycero-3-phosphocholine; Sn-Glycero-3-phosphoethanolamine; Glycerophosphoglycerol; Sn-Glycero-3-phospho-1-inositol; Glycerophosphoserine; D-Glucose 6-phosphate.
Boundary reactions, extracellular space, both ways: Alpha-D-Galactose 1-phosphate; D-Galactose; L-Galactonate; D-Galactonate; D-Galactarate; Galactitol; D-Glucosamine 6-phosphate; GDP; Reduced glutathione; D-Gluconate; D-Glucarate; D-Glucuronate 1-phosphate; D-Glucuronate; Glycerol 3-phosphate; D-Glyceraldehyde; Glycine betaine; Glycerol 2-phosphate; (R)-Glycerate; Glycolate; Glycerol; Guanosine; Hydrogen peroxide; GTP; Guanine; Hydrogen sulfide; L-Histidine; L-Homoserine; 4-Hydroxyphenylacetate; 3-(3-hydroxy-phenyl)propionate; Hydroquinone; Hypoxanthine; Hexanoate (n-C6:0); Taurine; Isocitrate; L-Idonate; L-Isoleucine; Indole; Myo-Inositol; KDO(2)-lipid IV(A); Lactose; L-alanine-L-glutamate; KDO(2)-lipid (A); Hepta-acylated core oligosaccharide lipid A (E. coli); Hepta-acylated KDO(2)-lipid (A); Lipoate; L-Lactate; D-Malate; 2(alpha-D-Mannosyl)-D-glycerate; Melibiose; L-Methionine; L-methionine-R-sulfoxide; D-Mannitol; Molybdate; Nitrous oxide; Nitrogen; Nicotinate; NMN; Nitrite; UMP; N Ribosylnicotinamide C11H15N2O5; Nitrate; Nitric oxide; Uridine; Oxaloacetate; Octanoate (n-C8:0); Orotate; Phenylacetaldehyde; Phenylacetic acid; Phosphoenolpyruvate; (R)-Pantothenate; Propanal; Propionate (n-C3:0); Phosphonate; L-Prolinylglycine; Putrescine; Pyridoxamine; Pyruvate; Quinate; Sulfate; Urate; L-Tryptophan; L-Tyrosine; L-Valine; Alpha-D-Ribose 5-phosphate; Raffinose; Spermidine; Thiocyanate; UDPgalactose; Urea; D-Ribose; Salmochelin-S4-Fe-III; Salmochelin-S4; D-Sorbitol; Shikimate; Sulfite; Sulfur; Sucrose; D-tartrate; L-tartrate; Tetrathionate; Thiamin; Thymidine; Thymine; Trimethylamine; Trimethylamine N-oxide; Toluene; Trehalose; Thiosulfate; Tetradecenoate (n-C14:1); Tyramine; UDP-N-acetyl-D-glucosamine; UDP-N-acetyl-D-galactosamine; UDP-D-glucuronate; Uracil; Xanthine; Xanthosine; D-Xylose.
Boundary reactions, cytosol, leaves the system: 2-Octaprenyl-6-hydroxyphenol; P-Cresol; 4-Hydroxy-benzyl alcohol; 5'-deoxyribose; Bis-molybdopterin guanine dinucleotide; Heme O; 4-hydroxy-5-methyl-3(2H)-furanone; Lipoate (protein bound); Siroheme.